Phenylalanine, tyrosine and tryptophan biosynthesis - Methyloceanibacter caenitepidi
KEGG pathway mcg00400
Organism: Methyloceanibacter caenitepidi (Prokaryotes > Bacteria > Alphaproteobacteria > Methyloceanibacter)
Derived from the reference map by orthology, which does not show that the pathway is active here.
Only part of this genome's gene assignments is listed here.
Class: Metabolism > Amino acid metabolism

[Shikimate pathway, phosphoenolpyruvate + erythrose-4P => chorismate (module M00022, complete in this genome)]
1) Phosphoenolpyruvate + D-Erythrose 4-phosphate => 2-Dehydro-3-deoxy-D-arabino-heptonate 7-phosphate. Phosphoenolpyruvate + D-Erythrose 4-phosphate + H2O <=> 2-Dehydro-3-deoxy-D-arabino-heptonate 7-phosphate + Orthophosphate (R01826, EC 2.5.1.54). Catalysed by 3-deoxy-7-phosphoheptulonate synthase: GL4_2473.
2) 2-Dehydro-3-deoxy-D-arabino-heptonate 7-phosphate => 3-Dehydroquinate. 2-Dehydro-3-deoxy-D-arabino-heptonate 7-phosphate <=> 3-Dehydroquinate + Orthophosphate (R03083, EC 4.2.3.4). Catalysed by 3-dehydroquinate synthase: GL4_3294.
3) 3-Dehydroquinate <=> 3-Dehydroshikimate. 3-Dehydroquinate <=> 3-Dehydroshikimate + H2O (R03084, EC 4.2.1.10). Catalysed by 3-dehydroquinate dehydratase II: GL4_1737.
4) 3-Dehydroshikimate <=> Shikimate. Shikimate + NADP+ <=> 3-Dehydroshikimate + NADPH + H+ (R02413, EC 1.1.1.25). Catalysed by shikimate dehydrogenase: GL4_0319.
5) Shikimate => Shikimate 3-phosphate. ATP + Shikimate <=> ADP + Shikimate 3-phosphate (R02412, EC 2.7.1.71). Catalysed by shikimate kinase: GL4_3293.
6) Shikimate 3-phosphate <=> 5-O-(1-Carboxyvinyl)-3-phosphoshikimate. Phosphoenolpyruvate + Shikimate 3-phosphate <=> Orthophosphate + 5-O-(1-Carboxyvinyl)-3-phosphoshikimate (R03460, EC 2.5.1.19). Catalysed by 3-phosphoshikimate 1-carboxyvinyltransferase: GL4_0551.
7) 5-O-(1-Carboxyvinyl)-3-phosphoshikimate => Chorismate. 5-O-(1-Carboxyvinyl)-3-phosphoshikimate <=> Chorismate + Orthophosphate (R01714, EC 4.2.3.5). Catalysed by chorismate synthase: GL4_1087.

[Tryptophan biosynthesis, chorismate => tryptophan (module M00023, complete in this genome)]
1) Chorismate => Anthranilate. Chorismate + Ammonia <=> Anthranilate + Pyruvate + H2O (R00985, EC 4.1.3.27). Catalysed by anthranilate synthase component I: GL4_2113; anthranilate synthase component II: GL4_2111. Alternatively: Chorismate + L-Glutamine <=> Anthranilate + Pyruvate + L-Glutamate (R00986, EC 4.1.3.27). Catalysed by anthranilate synthase component I: GL4_2113; anthranilate synthase component II: GL4_2111.
2) Anthranilate <=> N-(5-Phospho-D-ribosyl)anthranilate. N-(5-Phospho-D-ribosyl)anthranilate + Diphosphate <=> Anthranilate + 5-Phospho-alpha-D-ribose 1-diphosphate (R01073, EC 2.4.2.18). Catalysed by anthranilate phosphoribosyltransferase: GL4_2110.
3) N-(5-Phospho-D-ribosyl)anthranilate <=> 1-(2-Carboxyphenylamino)-1-deoxy-D-ribulose 5-phosphate (R03509, EC 5.3.1.24). Catalysed by phosphoribosylanthranilate isomerase: GL4_0559; phosphoribosyl isomerase A: GL4_1782.
4) 1-(2-Carboxyphenylamino)-1-deoxy-D-ribulose 5-phosphate <=> Indoleglycerol phosphate. 1-(2-Carboxyphenylamino)-1-deoxy-D-ribulose 5-phosphate <=> Indoleglycerol phosphate + CO2 + H2O (R03508, EC 4.1.1.48). Catalysed by indole-3-glycerol phosphate synthase: GL4_2109.
5) Indoleglycerol phosphate <=> L-Tryptophan. L-Serine + Indoleglycerol phosphate <=> L-Tryptophan + D-Glyceraldehyde 3-phosphate + H2O (R02722, EC 4.2.1.20). Catalysed by tryptophan synthase alpha chain: GL4_0561; tryptophan synthase beta chain: GL4_0560.

[Phenylalanine biosynthesis, chorismate => phenylpyruvate => phenylalanine (module M00024, partly present)]
1) Chorismate <=> Prephenate (R01715, EC 5.4.99.5). Catalysed by chorismate mutase: GL4_2788.
2) Prephenate => Phenylpyruvate. Prephenate <=> Phenylpyruvate + H2O + CO2 (R01373, EC 4.2.1.51). Catalysed by prephenate dehydratase: GL4_0754.
3) Phenylpyruvate <=> L-Phenylalanine. L-Phenylalanine + 2-Oxoglutarate <=> Phenylpyruvate + L-Glutamate (R00694, EC 2.6.1.1, 2.6.1.9). Catalysed by aspartate aminotransferase: GL4_2621; histidinol-phosphate aminotransferase: GL4_0020.

[Further reactions]
- Prephenate <=> 3-(4-Hydroxyphenyl)pyruvate. Prephenate + NAD+ <=> 3-(4-Hydroxyphenyl)pyruvate + CO2 + NADH + H+ (R01728, EC 1.3.1.12). Catalysed by cyclohexadieny/prephenate dehydrogenase: GL4_0021.
- 3-(4-Hydroxyphenyl)pyruvate <=> L-Tyrosine. L-Tyrosine + 2-Oxoglutarate <=> 3-(4-Hydroxyphenyl)pyruvate + L-Glutamate (R00734, EC 2.6.1.1, 2.6.1.9). Catalysed by aspartate aminotransferase: GL4_2621; histidinol-phosphate aminotransferase: GL4_0020.
- L-Arogenate => L-Tyrosine. L-Arogenate + NAD+ <=> L-Tyrosine + CO2 + NADH + H+ (R00732, EC 1.3.1.43). Catalysed by cyclohexadieny/prephenate dehydrogenase: GL4_0021.
- L-Arogenate => L-Phenylalanine. L-Arogenate <=> L-Phenylalanine + H2O + CO2 (R00691, EC 4.2.1.51). Catalysed by prephenate dehydratase: GL4_0754.
- Indoleglycerol phosphate <=> Indole. Indoleglycerol phosphate <=> Indole + D-Glyceraldehyde 3-phosphate (R02340, EC 4.2.1.20). Catalysed by tryptophan synthase alpha chain: GL4_0561; tryptophan synthase beta chain: GL4_0560.
- Indole => L-Tryptophan. L-Serine + Indole <=> L-Tryptophan + H2O (R00674, EC 4.2.1.20). Catalysed by tryptophan synthase alpha chain: GL4_0561; tryptophan synthase beta chain: GL4_0560.

[Modules complete in this genome]
- Shikimate pathway, phosphoenolpyruvate + erythrose-4P => chorismate (M00022)
- Tryptophan biosynthesis, chorismate => tryptophan (M00023)
